CMP-3-deoxy-D-manno-octulosonate biosynthesis in Mariprofundus ferrooxydans PV-1

Class: Nucleotide-sugar biosynthesis. Proteins placed by automatic annotation (unreviewed entries).

Sub-pathway: CMP-3-deoxy-D-manno-octulosonate from 3-deoxy-D-manno-octulosonate and CTP
Step 1 of 1: 3-deoxy-manno-octulosonate cytidylyltransferase (EC 2.7.7.38). Genes: kdsB (SPV1_01022, Q0F2R4)
  3-deoxy-alpha-D-manno-oct-2-ulosonate + CTP = CMP-3-deoxy-beta-D-manno-octulosonate + diphosphate [RHEA:23448]
